# Chromatin organisation > post-translational histone modification > histone lysine methylation > COMPASS histone trimethylation complex > component WDR5

Organism: Malus domestica
Source: MapMan bin assignment (PLAZA 5.0)

Genes assigned to this bin (3):
- MD01G1047000
- MD03G1263200
- MD16G1282400

Identifier: 12.3.3.1.3
Parent bin: Chromatin organisation > post-translational histone modification > histone lysine methylation > COMPASS histone trimethylation complex
